UMP biosynthesis via de novo pathway in Simiduia agarivorans SA1 = DSM 21679

Class: Pyrimidine metabolism. Proteins placed by automatic annotation (unreviewed entries).

Sub-pathway: (S)-dihydroorotate from bicarbonate
Step 1 of 3: carbamoyl-phosphate synthase (glutamine-hydrolyzing) (EC 6.3.5.5); glutaminase (EC 3.5.1.2). Genes: carA (M5M_17180, K4KNE3)
  hydrogencarbonate + L-glutamine + 2 ATP + H2O = carbamoyl phosphate + L-glutamate + 2 ADP + phosphate + 2 H(+) [RHEA:18633]
  L-glutamine + H2O = L-glutamate + NH4(+) [RHEA:15889]
Step 1 of 3: carbamoyl-phosphate synthase (glutamine-hydrolyzing) (EC 6.3.5.5); carbamoyl-phosphate synthase (ammonia) (EC 6.3.4.16). Genes: carB (M5M_17185, K4L2Z3)
  hydrogencarbonate + L-glutamine + 2 ATP + H2O = carbamoyl phosphate + L-glutamate + 2 ADP + phosphate + 2 H(+) [RHEA:18633]
  hydrogencarbonate + NH4(+) + 2 ATP = carbamoyl phosphate + 2 ADP + phosphate + 2 H(+) [RHEA:18029]
Step 2 of 3: aspartate carbamoyltransferase (EC 2.1.3.2). Genes: pyrB (M5M_08045, K4KL70)
  carbamoyl phosphate + L-aspartate = N-carbamoyl-L-aspartate + phosphate + H(+) [RHEA:20013]
Step 3 of 3: dihydroorotase (EC 3.5.2.3). Genes: pyrC (M5M_08030, K4KKP6)
  (S)-dihydroorotate + H2O = N-carbamoyl-L-aspartate + H(+) [RHEA:24296]

Sub-pathway: orotate from (S)-dihydroorotate (quinone route)
Step 1 of 1: dihydroorotate dehydrogenase (quinone) (EC 1.3.5.2). Genes: pyrD (M5M_01055, K4KTY1)
  (S)-dihydroorotate + a quinone = orotate + a quinol [RHEA:30187]

Sub-pathway: UMP from orotate
Step 1 of 2: orotate phosphoribosyltransferase (EC 2.4.2.10). Genes: pyrE (M5M_12780, K4KNN5)
  orotidine 5'-phosphate + diphosphate = orotate + 5-phospho-alpha-D-ribose 1-diphosphate [RHEA:10380]
Step 2 of 2: orotidine-5'-phosphate decarboxylase (EC 4.1.1.23). Genes: pyrF (M5M_02580, K4KHS9)
  orotidine 5'-phosphate + H(+) = UMP + CO2 [RHEA:11596]
